Phosphatidylethanolamine biosynthesis in Helicobacter japonicus

Class: Phospholipid metabolism. Proteins placed by automatic annotation (unreviewed entries).

Other members. Genes: LS65_005585 (A0A4U8TPP7)
